# Phytohormone action > signalling peptides > NCRP (non-cysteine-rich-peptide) category > TDL-peptide activity

Organism: Lactuca sativa
Source: MapMan bin assignment (PLAZA 5.0)

Phytohormone action > signalling peptides > NCRP (non-cysteine-rich-peptide) category > TDL-peptide activity > TDL-precursor polypeptide (3):
- Lsat_1_v5_gn_1_41040
- Lsat_1_v5_gn_4_82020
- Lsat_1_v5_gn_7_14040

Phytohormone action > signalling peptides > NCRP (non-cysteine-rich-peptide) category > TDL-peptide activity > TDL-peptide receptor (EMS1/MSP1) (3):
Lsat_1_v5_gn_2_133981 Lsat_1_v5_gn_2_48221 Lsat_1_v5_gn_0_29921

Identifier: 11.10.1.7
Parent bin: Phytohormone action > signalling peptides > NCRP (non-cysteine-rich-peptide) category
Child terms with annotated genes: Phytohormone action > signalling peptides > NCRP (non-cysteine-rich-peptide) category > TDL-peptide activity > TDL-precursor polypeptide (3); Phytohormone action > signalling peptides > NCRP (non-cysteine-rich-peptide) category > TDL-peptide activity > TDL-peptide receptor (EMS1/MSP1) (3)
